AMP biosynthesis via salvage pathway in Lentzea tibetensis

Class: Purine metabolism. Proteins placed by automatic annotation (unreviewed entries).

Sub-pathway: AMP from ADP
Step 1 of 1: adenylate kinase (EC 2.7.4.3). Genes: adk (FKR81_36185, A0A563EJ24)
  AMP + ATP = 2 ADP [RHEA:12973]

Sub-pathway: AMP from adenine
Step 1 of 1: adenine phosphoribosyltransferase (EC 2.4.2.7). Genes: apt (FKR81_11300, A0A563EYZ1)
  AMP + diphosphate = 5-phospho-alpha-D-ribose 1-diphosphate + adenine [RHEA:16609]
